# Amino sugar and nucleotide sugar metabolism - Humibacter ginsenosidimutans
KEGG pathway huw00520
Organism: Humibacter ginsenosidimutans (Prokaryotes > Bacteria > Actinomycetota > Humibacter)
Projected from a reference pathway through KEGG orthologs, so not all of it need apply to this organism.
Only part of this genome's gene assignments is listed here.
Class: Metabolism > Glycan biosynthesis and metabolism

[UDP-MurNAc biosynthesis, Fru-6P => UDP-MurNAc (module M00995, complete in this genome)]
1) D-Fructose 6-phosphate => D-Glucosamine 6-phosphate. L-Glutamine + D-Fructose 6-phosphate <=> L-Glutamate + D-Glucosamine 6-phosphate (R00768, EC 2.6.1.16). Catalysed by glutamine---fructose-6-phosphate transaminase (isomerizing): glmS (FPZ11_09340), FPZ11_16945.
2) D-Glucosamine 6-phosphate <=> alpha-D-Glucosamine 1-phosphate. alpha-D-Glucosamine 1-phosphate <=> D-Glucosamine 6-phosphate (R02060, EC 5.4.2.10). Catalysed by phosphoglucosamine mutase: FPZ11_09350.
3) alpha-D-Glucosamine 1-phosphate => N-Acetyl-alpha-D-glucosamine 1-phosphate. Acetyl-CoA + alpha-D-Glucosamine 1-phosphate <=> CoA + N-Acetyl-alpha-D-glucosamine 1-phosphate (R05332, EC 2.3.1.157). Catalysed by bifunctional UDP-N-acetylglucosamine pyrophosphorylase / glucosamine-1-phosphate N-acetyltransferase: glmU (FPZ11_06645).
4) N-Acetyl-alpha-D-glucosamine 1-phosphate => UDP-N-acetyl-alpha-D-glucosamine. UTP + N-Acetyl-alpha-D-glucosamine 1-phosphate <=> Diphosphate + UDP-N-acetyl-alpha-D-glucosamine (R00416, EC 2.7.7.23). Catalysed by bifunctional UDP-N-acetylglucosamine pyrophosphorylase / glucosamine-1-phosphate N-acetyltransferase: glmU.
5) UDP-N-acetyl-alpha-D-glucosamine => UDP-N-acetyl-3-(1-carboxyvinyl)-D-glucosamine. Phosphoenolpyruvate + UDP-N-acetyl-alpha-D-glucosamine <=> UDP-N-acetyl-3-(1-carboxyvinyl)-D-glucosamine + Orthophosphate (R00660, EC 2.5.1.7). Catalysed by UDP-N-acetylglucosamine 1-carboxyvinyltransferase: murA (FPZ11_04400).
6) UDP-N-acetyl-3-(1-carboxyvinyl)-D-glucosamine => UDP-N-acetylmuramate. UDP-N-acetylmuramate + NAD+ <=> UDP-N-acetyl-3-(1-carboxyvinyl)-D-glucosamine + NADH + H+ (R03191, EC 1.3.1.98). Catalysed by UDP-N-acetylmuramate dehydrogenase: FPZ11_16465. Alternatively: UDP-N-acetylmuramate + NADP+ <=> UDP-N-acetyl-3-(1-carboxyvinyl)-D-glucosamine + NADPH + H+ (R03192, EC 1.3.1.98). Catalysed by UDP-N-acetylmuramate dehydrogenase: FPZ11_16465.

[UDP-Glc biosynthesis, Glc => UDP-Glc (module M00549, complete in this genome)]
1) alpha-D-Glucose => alpha-D-Glucose 6-phosphate. ATP + alpha-D-Glucose <=> ADP + alpha-D-Glucose 6-phosphate (R01786, EC 2.7.1.2). Catalysed by glucokinase: FPZ11_00275, FPZ11_13530; glucokinase: FPZ11_01615, FPZ11_08650, FPZ11_08700, FPZ11_10255. Alternatively: Polyphosphate + alpha-D-Glucose <=> Polyphosphate + alpha-D-Glucose 6-phosphate (R02189, EC 2.7.1.63). Catalysed by polyphosphate glucokinase: FPZ11_03080.
2) alpha-D-Glucose 6-phosphate <=> D-Glucose 1-phosphate. D-Glucose 1-phosphate <=> alpha-D-Glucose 6-phosphate (R00959, EC 5.4.2.2). Catalysed by phosphoglucomutase: FPZ11_14140.
3) D-Glucose 1-phosphate <=> UDP-glucose. UTP + D-Glucose 1-phosphate <=> Diphosphate + UDP-glucose (R00289, EC 2.7.7.9). Catalysed by UTP--glucose-1-phosphate uridylyltransferase: galU (FPZ11_07980).

[GDP-Man biosynthesis, Fru-6P => GDP-Man (module M01000, complete in this genome)]
1) D-Fructose 6-phosphate <=> D-Mannose 6-phosphate. D-Mannose 6-phosphate <=> D-Fructose 6-phosphate (R00772, EC 5.3.1.8). Catalysed by mannose-6-phosphate isomerase: FPZ11_14610, manA (FPZ11_18390).
2) D-Mannose 6-phosphate <=> D-Mannose 1-phosphate (R01818, EC 5.4.2.8). Catalysed by phosphomannomutase: FPZ11_18050.
3) D-Mannose 1-phosphate <=> GDP-mannose. GTP + D-Mannose 1-phosphate <=> Diphosphate + GDP-mannose (R00885, EC 2.7.7.13). Catalysed by mannose-1-phosphate guanylyltransferase: FPZ11_17995.

[UDP-Gal biosynthesis, Gal => UDP-Gal (module M00554, complete in this genome)]
1) alpha-D-Galactose => alpha-D-Galactose 1-phosphate. ATP + alpha-D-Galactose <=> ADP + alpha-D-Galactose 1-phosphate (R01092, EC 2.7.1.6). Catalysed by galactokinase: galK (FPZ11_08595).
2) alpha-D-Galactose 1-phosphate <=> UDP-alpha-D-galactose. UDP-glucose + alpha-D-Galactose 1-phosphate <=> D-Glucose 1-phosphate + UDP-alpha-D-galactose (R00955, EC 2.7.7.12). Catalysed by UDPglucose--hexose-1-phosphate uridylyltransferase: galT (FPZ11_08590).

[UDP-Galf biosynthesis, UDP-Glc => UDP-Galf (module M01004, complete in this genome)]
1) UDP-glucose <=> UDP-alpha-D-galactose (R00291, EC 5.1.3.2). Catalysed by UDP-glucose 4-epimerase: galE (FPZ11_09550), FPZ11_17265, FPZ11_18170, FPZ11_18260, galE (FPZ11_18395).
2) UDP-alpha-D-galactose <=> UDP-alpha-D-galactofuranose (R00505, EC 5.4.99.9). Catalysed by UDP-galactopyranose mutase: glf (FPZ11_18300).

[Further reactions]
  UDP-glucose => UDP-glucuronate. UDP-glucose + H2O + 2 NAD+ <=> UDP-glucuronate + 2 NADH + 2 H+ (R00286, EC 1.1.1.22). Catalysed by UDPglucose 6-dehydrogenase: FPZ11_13895.
  D-Glucosamine 6-phosphate => D-Fructose 6-phosphate. D-Glucosamine 6-phosphate + H2O <=> D-Fructose 6-phosphate + Ammonia (R00765, EC 3.5.99.6). Catalysed by glucosamine-6-phosphate deaminase: FPZ11_04860, nagB (FPZ11_08695).
  Chitin => N-Acetyl-D-glucosamine. Chitin + H2O <=> N-Acetyl-D-glucosamine + Chitin (R01206, EC 3.2.1.14). Catalysed by chitinase: FPZ11_15320.
  N-Acetyl-D-glucosamine 6-phosphate => D-Glucosamine 6-phosphate. N-Acetyl-D-glucosamine 6-phosphate + H2O <=> D-Glucosamine 6-phosphate + Acetate (R02059, EC 3.5.1.25). Catalysed by N-acetylglucosamine-6-phosphate deacetylase: nagA (FPZ11_08685).
  Chitin => Chitobiose. Chitin + H2O <=> Chitobiose + Chitin (R02334, EC 3.2.1.14). Catalysed by chitinase: FPZ11_15320.
  Chitobiose => N-Acetyl-D-glucosamine. Chitobiose + H2O <=> 2 N-Acetyl-D-glucosamine (R00022, EC 3.2.1.52). Catalysed by beta-N-acetylhexosaminidase: FPZ11_08705, FPZ11_11750, FPZ11_15400; hexosaminidase: FPZ11_08780, FPZ11_11610, FPZ11_15510, FPZ11_16865.
  N-Acetylmuramic acid 6-phosphate <=> N-Acetyl-D-glucosamine 6-phosphate. (R)-Lactate + N-Acetyl-D-glucosamine 6-phosphate <=> N-Acetylmuramic acid 6-phosphate + H2O (R08555, EC 4.2.1.126). Catalysed by N-acetylmuramic acid 6-phosphate etherase: murQ (FPZ11_09035).
  alpha-D-Glucose 6-phosphate <=> beta-D-Fructose 6-phosphate (R02740, EC 5.3.1.9). Catalysed by glucose-6-phosphate isomerase: FPZ11_10010.
  alpha-D-Glucose 6-phosphate <=> D-Fructose 6-phosphate (R13199, EC 5.3.1.9). Catalysed by glucose-6-phosphate isomerase: FPZ11_10010.
  D-Glucose 1-phosphate => dTDP-glucose. dTTP + D-Glucose 1-phosphate <=> Diphosphate + dTDP-glucose (R02328, EC 2.7.7.24). Catalysed by glucose-1-phosphate thymidylyltransferase: rfbA (FPZ11_18290).
  UDP-L-arabinose <=> UDP-L-arabinofuranose (R09009, EC 5.4.99.9). Catalysed by UDP-galactopyranose mutase: glf.
  Arabinan => L-Arabinose. Arabinan + H2O <=> Arabinan + L-Arabinose (R01762, EC 3.2.1.55). Catalysed by alpha-L-arabinofuranosidase: FPZ11_07170.

[Modules complete in this genome]
  UDP-Glc biosynthesis, Glc => UDP-Glc (M00549)
  UDP-Gal biosynthesis, Gal => UDP-Gal (M00554)
  UDP-GlcNAc biosynthesis, prokaryotes, Fru-6P => UDP-GlcNAc (M00909)
  UDP-MurNAc biosynthesis, Fru-6P => UDP-MurNAc (M00995)
  UDP-Galf biosynthesis, UDP-Glc => UDP-Galf (M01004)
  GDP-Man biosynthesis, Fru-6P => GDP-Man (M01000)
